Galactose metabolism in Sanguibacter inulinus

Class: Carbohydrate metabolism. Proteins placed by automatic annotation (unreviewed entries).

Member: UDP-glucose--hexose-1-phosphate uridylyltransferase (EC 2.7.7.12). Genes: galT (HZZ10_03930, A0A853EQ23)
  alpha-D-galactose 1-phosphate + UDP-alpha-D-glucose = alpha-D-glucose 1-phosphate + UDP-alpha-D-galactose [RHEA:13989]
Member: UDP-glucose 4-epimerase (EC 5.1.3.2). Genes: galE (HZZ10_17345, A0A853EWZ5)
  UDP-alpha-D-glucose = UDP-alpha-D-galactose [RHEA:22168]
